Vesicle trafficking > post-Golgi trafficking > vesicle tethering > RAB-GTPase membrane association > RAB-GTPase geranylgeranyltransferase (RGT) complex
Dioscorea dumetorum, MapMan bin assignment (PLAZA 5.0)

Identifier: 22.3.4.4.1
Parent bin: Vesicle trafficking > post-Golgi trafficking > vesicle tethering > RAB-GTPase membrane association
Child terms with annotated genes: Vesicle trafficking > post-Golgi trafficking > vesicle tethering > RAB-GTPase membrane association > RAB-GTPase geranylgeranyltransferase (RGT) complex > subunit alpha (2); Vesicle trafficking > post-Golgi trafficking > vesicle tethering > RAB-GTPase membrane association > RAB-GTPase geranylgeranyltransferase (RGT) complex > subunit beta (2); Vesicle trafficking > post-Golgi trafficking > vesicle tethering > RAB-GTPase membrane association > RAB-GTPase geranylgeranyltransferase (RGT) complex > accessory subunit (1)

Vesicle trafficking > post-Golgi trafficking > vesicle tethering > RAB-GTPase membrane association > RAB-GTPase geranylgeranyltransferase (RGT) complex > subunit alpha (2):
- DDU826G0007
- DDU479G0109

Vesicle trafficking > post-Golgi trafficking > vesicle tethering > RAB-GTPase membrane association > RAB-GTPase geranylgeranyltransferase (RGT) complex > subunit beta (2):
DDU486G0085, DDU623G0002

Vesicle trafficking > post-Golgi trafficking > vesicle tethering > RAB-GTPase membrane association > RAB-GTPase geranylgeranyltransferase (RGT) complex > accessory subunit (1):
- DDU888G0072
